A KEGG organism pathway
Organism: Bacillus aerius (Prokaryotes > Bacteria > Bacilli > Bacillus)
Genes are placed on KEGG's reference pathway by orthology. The organism may not use every step.

[Reactions]
- L-Tyrosine => L-Tyrosyl-tRNA(Tyr). ATP + L-Tyrosine + tRNA(Tyr) <=> AMP + Diphosphate + L-Tyrosyl-tRNA(Tyr) (R02918, EC 6.1.1.1). Catalysed by tyrosyl-tRNA synthetase: tyrS (RE735_06300).
- L-Alanine => L-Alanyl-tRNA. ATP + L-Alanine + tRNA(Ala) <=> AMP + Diphosphate + L-Alanyl-tRNA (R03038, EC 6.1.1.7). Catalysed by alanyl-tRNA synthetase: alaS (RE735_07585).
- L-Arginine => L-Arginyl-tRNA(Arg). ATP + L-Arginine + tRNA(Arg) <=> AMP + Diphosphate + L-Arginyl-tRNA(Arg) (R03646, EC 6.1.1.19). Catalysed by arginyl-tRNA synthetase: argS (RE735_02370).
- L-Asparagine => L-Asparaginyl-tRNA(Asn). ATP + L-Asparagine + tRNA(Asn) <=> AMP + Diphosphate + L-Asparaginyl-tRNA(Asn) (R03648, EC 6.1.1.22). Catalysed by asparaginyl-tRNA synthetase: asnS (RE735_09875).
- L-Asparaginyl-tRNA(Asn) => L-Aspartyl-tRNA(Asn). L-Asparaginyl-tRNA(Asn) + L-Glutamate + Orthophosphate + ADP <=> L-Aspartyl-tRNA(Asn) + L-Glutamine + ATP + H2O (R04212, EC 6.3.5.6). Catalysed by aspartyl-tRNA(Asn)/glutamyl-tRNA(Gln) amidotransferase subunit A: gatA (RE735_15940); aspartyl-tRNA(Asn)/glutamyl-tRNA(Gln) amidotransferase subunit B: gatB (RE735_15935); aspartyl-tRNA(Asn)/glutamyl-tRNA(Gln) amidotransferase subunit C: gatC (RE735_15945).
- L-Cysteine => L-Cysteinyl-tRNA(Cys). ATP + L-Cysteine + tRNA(Cys) <=> AMP + Diphosphate + L-Cysteinyl-tRNA(Cys) (R03650, EC 6.1.1.16). Catalysed by cysteinyl-tRNA synthetase: cysS (RE735_18480).
- L-Glutamate => L-Glutamyl-tRNA(Gln). ATP + L-Glutamate + tRNA(Gln) <=> AMP + Diphosphate + L-Glutamyl-tRNA(Gln) (R03651, EC 6.1.1.24). Catalysed by nondiscriminating glutamyl-tRNA synthetase: gltX (RE735_18490).
- Glutaminyl-tRNA => L-Glutamyl-tRNA(Gln). Glutaminyl-tRNA + L-Glutamate + Orthophosphate + ADP <=> L-Glutamyl-tRNA(Gln) + L-Glutamine + ATP + H2O (R03905, EC 6.3.5.7). Catalysed by aspartyl-tRNA(Asn)/glutamyl-tRNA(Gln) amidotransferase subunit A: gatA; aspartyl-tRNA(Asn)/glutamyl-tRNA(Gln) amidotransferase subunit B: gatB; aspartyl-tRNA(Asn)/glutamyl-tRNA(Gln) amidotransferase subunit C: gatC.
- Glycine => Glycyl-tRNA(Gly). ATP + Glycine + tRNA(Gly) <=> AMP + Diphosphate + Glycyl-tRNA(Gly) (R03654, EC 6.1.1.14). Catalysed by glycyl-tRNA synthetase alpha chain: glyQ (RE735_08405); glycyl-tRNA synthetase beta chain: glyS (RE735_08410).
- L-Histidine => L-Histidyl-tRNA(His). ATP + L-Histidine + tRNA(His) <=> AMP + Diphosphate + L-Histidyl-tRNA(His) (R03655, EC 6.1.1.21). Catalysed by histidyl-tRNA synthetase: hisS (RE735_07495).
- L-Isoleucine => L-Isoleucyl-tRNA(Ile). ATP + L-Isoleucine + tRNA(Ile) <=> AMP + Diphosphate + L-Isoleucyl-tRNA(Ile) (R03656, EC 6.1.1.5). Catalysed by isoleucyl-tRNA synthetase: ileS (RE735_12130).
- L-Leucine => L-Leucyl-tRNA. ATP + L-Leucine + tRNA(Leu) <=> AMP + Diphosphate + L-Leucyl-tRNA (R03657, EC 6.1.1.4). Catalysed by leucyl-tRNA synthetase: leuS (RE735_06050).
- L-Lysine => L-Lysyl-tRNA. ATP + L-Lysine + tRNA(Lys) <=> AMP + Diphosphate + L-Lysyl-tRNA (R03658, EC 6.1.1.6). Catalysed by lysyl-tRNA synthetase, class II: lysS (RE735_00010).
- L-Methionine => L-Methionyl-tRNA. ATP + L-Methionine + tRNA(Met) <=> AMP + Diphosphate + L-Methionyl-tRNA (R03659, EC 6.1.1.10). Catalysed by methionyl-tRNA synthetase: metG (RE735_00240).
- L-Methionyl-tRNA + 10-Formyltetrahydrofolate <=> Tetrahydrofolate + N-Formylmethionyl-tRNA (R03940, EC 2.1.2.9). Catalysed by methionyl-tRNA formyltransferase: fmt (RE735_11975).
- L-Phenylalanine => L-Phenylalanyl-tRNA(Phe). ATP + L-Phenylalanine + tRNA(Phe) <=> AMP + Diphosphate + L-Phenylalanyl-tRNA(Phe) (R03660, EC 6.1.1.20). Catalysed by phenylalanyl-tRNA synthetase alpha chain: pheS (RE735_06765); phenylalanyl-tRNA synthetase beta chain: pheT (RE735_06770).
- L-Proline => L-Prolyl-tRNA(Pro). ATP + L-Proline + tRNA(Pro) <=> AMP + Diphosphate + L-Prolyl-tRNA(Pro) (R03661, EC 6.1.1.15). Catalysed by prolyl-tRNA synthetase: RE735_11555.
- L-Serine => L-Seryl-tRNA(Ser). ATP + L-Serine + tRNA(Ser) <=> AMP + Diphosphate + L-Seryl-tRNA(Ser) (R03662, EC 6.1.1.11). Catalysed by seryl-tRNA synthetase: serS (RE735_00460).
- L-Threonine => L-Threonyl-tRNA(Thr). ATP + L-Threonine + tRNA(Thr) <=> AMP + Diphosphate + L-Threonyl-tRNA(Thr) (R03663, EC 6.1.1.3). Catalysed by threonyl-tRNA synthetase: thrS (RE735_06685).
- L-Tryptophan => L-Tryptophanyl-tRNA(Trp). ATP + L-Tryptophan + tRNA(Trp) <=> AMP + Diphosphate + L-Tryptophanyl-tRNA(Trp) (R03664, EC 6.1.1.2). Catalysed by tryptophanyl-tRNA synthetase: trpS (RE735_13905).
- L-Valine => L-Valyl-tRNA(Val). ATP + L-Valine + tRNA(Val) <=> AMP + Diphosphate + L-Valyl-tRNA(Val) (R03665, EC 6.1.1.9). Catalysed by valyl-tRNA synthetase: RE735_07245.
- L-Aspartate => L-Aspartyl-tRNA(Asp). tRNA(Asp) + L-Aspartate + ATP <=> L-Aspartyl-tRNA(Asp) + Diphosphate + AMP (R05577, EC 6.1.1.12). Catalysed by aspartyl-tRNA synthetase: aspS (RE735_07500).
- L-Glutamate => L-Glutamyl-tRNA(Glu). tRNA(Glu) + L-Glutamate + ATP <=> L-Glutamyl-tRNA(Glu) + Diphosphate + AMP (R05578, EC 6.1.1.24). Catalysed by nondiscriminating glutamyl-tRNA synthetase: gltX.
- L-Serine => L-Seryl-tRNA(Sec). ATP + L-Serine + tRNA(Sec) <=> AMP + Diphosphate + L-Seryl-tRNA(Sec) (R08218, EC 6.1.1.11). Catalysed by seryl-tRNA synthetase: serS.

[Other genes on the map]
- RE735_00325: tRNA-Ala [K14218]
- RE735_00505: tRNA-Ala [K14218]
- RE735_05520: tRNA-Ala [K14218]
- RE735_05710: tRNA-Ala [K14218]
- RE735_18555: tRNA-Ala [K14218]
- RE735_03580: tRNA-Arg [K14219]
- RE735_05700: tRNA-Arg [K14219]
- RE735_06930: tRNA-Arg [K14219]
- RE735_16395: tRNA-Arg [K14219]
- RE735_18565: tRNA-Arg [K14219]
- RE735_05760: tRNA-Asn [K14220]
- RE735_15150: tRNA-Asn [K14220]
- RE735_16630: tRNA-Asn [K14220]
- RE735_18110: tRNA-Asn [K14220]
- RE735_00785: tRNA-Asp [K14221]
- RE735_05735: tRNA-Asp [K14221]
- RE735_15125: tRNA-Asp [K14221]
- RE735_16365: tRNA-Asp [K14221]
- RE735_15085: tRNA-Cys [K14222]
- RE735_08665: tRNA-Gln [K14223]
- RE735_15095: tRNA-Gln [K14223]
- RE735_16615: tRNA-Gln [K14223]
- RE735_18040: tRNA-Gln [K14223]
- RE735_00105: tRNA-Glu [K14224]
- RE735_00780: tRNA-Glu [K14224]
- RE735_05770: tRNA-Glu [K14224]
- RE735_15140: tRNA-Glu [K14224]
- RE735_16620: tRNA-Glu [K14224]
- RE735_18060: tRNA-Glu [K14224]
- RE735_05690: tRNA-Gly [K14225]
- RE735_05750: tRNA-Gly [K14225]
- RE735_14965: tRNA-Gly [K14225]
- RE735_15090: tRNA-Gly [K14225]
- RE735_16390: tRNA-Gly [K14225]
- RE735_18575: tRNA-Gly [K14225]
- RE735_05745: tRNA-His [K14226]
- RE735_15100: tRNA-His [K14226]
- RE735_00330: tRNA-Ile [K14227]
- RE735_00510: tRNA-Ile [K14227]
- RE735_05755: tRNA-Ile [K14227]
- RE735_05685: tRNA-Leu [K14228]
- RE735_05695: tRNA-Leu [K14228]
- RE735_15075: tRNA-Leu [K14228]
- RE735_15080: tRNA-Leu [K14228]
- RE735_16600: tRNA-Leu [K14228]
- RE735_16605: tRNA-Leu [K14228]
- RE735_18570: tRNA-Leu [K14228]
- RE735_18580: tRNA-Leu [K14228]
- RE735_00775: tRNA-Lys [K14229]
- RE735_05680: tRNA-Lys [K14229]
- RE735_16610: tRNA-Lys [K14229]
- RE735_18585: tRNA-Lys [K14229]
- RE735_00110: tRNA-Met [K14230]
- RE735_05715: tRNA-Met [K14230]
- RE735_05720: tRNA-Ile [K14230]
- RE735_05730: tRNA-Met [K14230]
- RE735_15130: tRNA-Met [K14230]
- RE735_16370: tRNA-Met [K14230]
- RE735_00790: tRNA-Phe [K14231]
- RE735_05740: tRNA-Phe [K14231]
- RE735_15120: tRNA-Phe [K14231]
- RE735_05705: tRNA-Pro [K14232]
- RE735_18560: tRNA-Pro [K14232]
- RE735_00395: tRNA-Ser [K14233]
- RE735_05725: tRNA-Ser [K14233]
- RE735_05765: tRNA-Ser [K14233]
- RE735_15145: tRNA-Ser [K14233]
- RE735_16625: tRNA-Ser [K14233]
- RE735_05675: tRNA-Thr [K14234]
- RE735_15115: tRNA-Thr [K14234]
- RE735_18050: tRNA-Thr [K14234]
- RE735_18105: tRNA-Thr [K14234]
- RE735_18590: tRNA-Thr [K14234]
- RE735_15105: tRNA-Trp [K14235]
- RE735_15110: tRNA-Tyr [K14236]
- RE735_18045: tRNA-Tyr [K14236]
- RE735_05670: tRNA-Val [K14237]
- RE735_13645: tRNA-Val [K14237]
- RE735_15135: tRNA-Val [K14237]
- RE735_18055: tRNA-Val [K14237]
- RE735_18595: tRNA-Val [K14237]

This pathway is Aminoacyl-tRNA biosynthesis - Bacillus aerius.
KEGG pathway baei00970
Class: Genetic Information Processing > Translation
